Carubv10022005m.g targets
Capsella rubella, PlantRegMap

Method: promoter motif matches that lie in conserved elements or pass the FunTFBS conservation filter

Targets with a functional binding site (FunTFBS) (11):
Carubv10002611m.g Carubv10002749m.g Carubv10003522m.g Carubv10010044m.g Carubv10014090m.g Carubv10016104m.g Carubv10018038m.g Carubv10022606m.g Carubv10023093m.g Carubv10026964m.g Carubv10028482m.g

Targets with a motif in a conserved element (121):
Carubv10023848m.g, Carubv10000969m.g, Carubv10014127m.g, Carubv10000057m.g, Carubv10002415m.g, Carubv10002781m.g, Carubv10017747m.g, Carubv10016720m.g, Carubv10016520m.g, Carubv10003021m.g, Carubv10027142m.g, Carubv10009605m.g, Carubv10003734m.g, Carubv10025204m.g, Carubv10016830m.g, Carubv10028339m.g, Carubv10018442m.g, Carubv10017365m.g, Carubv10014351m.g, Carubv10015454m.g, Carubv10010093m.g, Carubv10014355m.g, Carubv10012302m.g, Carubv10010045m.g, Carubv10013921m.g,
Carubv10006594m.g, Carubv10013982m.g, Carubv10025430m.g, Carubv10026011m.g, Carubv10025255m.g, Carubv10017296m.g, Carubv10003645m.g, Carubv10023130m.g, Carubv10027095m.g, Carubv10018117m.g, Carubv10015372m.g, Carubv10009219m.g, Carubv10018684m.g, Carubv10024390m.g, Carubv10011908m.g, Carubv10011752m.g, Carubv10002317m.g, Carubv10011423m.g, Carubv10012656m.g, Carubv10026781m.g, Carubv10006361m.g, Carubv10014882m.g, Carubv10006422m.g, Carubv10022696m.g, Carubv10005513m.g,
Carubv10008449m.g, Carubv10023968m.g, Carubv10026776m.g, Carubv10003404m.g, Carubv10024584m.g, Carubv10027924m.g, Carubv10006864m.g, Carubv10017048m.g, Carubv10006884m.g, Carubv10001480m.g, Carubv10025538m.g, Carubv10026769m.g, Carubv10001771m.g, Carubv10002649m.g, Carubv10002701m.g, Carubv10024915m.g, Carubv10006856m.g, Carubv10026179m.g, Carubv10001008m.g, Carubv10015930m.g, Carubv10011378m.g, Carubv10011360m.g, Carubv10026320m.g, Carubv10015495m.g, Carubv10014787m.g,
Carubv10016473m.g, Carubv10007529m.g, Carubv10009797m.g, Carubv10022831m.g, Carubv10019266m.g, Carubv10001147m.g, Carubv10009270m.g, Carubv10016348m.g, Carubv10027493m.g, Carubv10014866m.g, Carubv10023337m.g, Carubv10016038m.g, Carubv10011803m.g, Carubv10025516m.g, Carubv10021963m.g, Carubv10026715m.g, Carubv10018449m.g, Carubv10024829m.g, Carubv10001045m.g, Carubv10016685m.g, Carubv10013366m.g, Carubv10026069m.g, Carubv10015484m.g, Carubv10013588m.g, Carubv10001446m.g,
Carubv10011401m.g, Carubv10026461m.g, Carubv10013873m.g, Carubv10019644m.g, Carubv10016319m.g, Carubv10003440m.g, Carubv10000782m.g, Carubv10022362m.g, Carubv10027868m.g, Carubv10009002m.g, Carubv10027688m.g, Carubv10025025m.g, Carubv10014501m.g, Carubv10002882m.g, Carubv10026903m.g, Carubv10010280m.g, Carubv10007695m.g, Carubv10005753m.g, Carubv10028527m.g, Carubv10025194m.g, Carubv10019103m.g
